Glyoxylate and dicarboxylate metabolism in Lachnospiraceae nov ERR1204044
Subsystem of AGORA2 Lachnospiraceae nov ERR1204044, a genome-scale metabolic model of Lachnospiraceae nov ERR1204044, version 2.01. It holds 4 reactions and 8 genes.
Reactions are grouped by the subsystem they have in other AGORA2 strains.

1. Glyoxylate Oxidase
   glyoxylate + H2O + NAD+ -> 2 H+ + NADH + oxalate(2-)  (cytoplasm)
   Genes: ERR1204044.contigs.RAST.CDS.1938

2. lacaldehyde reductase (S-propane-1,2-diol forming), EC 1.1.1.77
   H+ + (S)-lactaldehyde + NADH <-> (S)-propane-1,2-diol + NAD+  (cytoplasm)
   Genes: ERR1204044.contigs.RAST.CDS.1248

3. Phosphoglycolate Phosphatase, EC 3.1.3.18
   2-phosphonatoglycolate(3-) + H2O -> glycolate + phosphate  (cytoplasm)
   Genes: ERR1204044.contigs.RAST.CDS.1663 or ERR1204044.contigs.RAST.CDS.2237

4. L(+)-tartrate dehydratase, EC 4.2.1.32
   L-tartrate -> H2O + Oxaloacetate  (cytoplasm)
   Genes: ERR1204044.contigs.RAST.CDS.1563 or ERR1204044.contigs.RAST.CDS.1059 or ERR1204044.contigs.RAST.CDS.1060 or ERR1204044.contigs.RAST.CDS.1562

Genes: ERR1204044.contigs.RAST.CDS.1938, ERR1204044.contigs.RAST.CDS.1248, ERR1204044.contigs.RAST.CDS.1663, ERR1204044.contigs.RAST.CDS.2237, ERR1204044.contigs.RAST.CDS.1563, ERR1204044.contigs.RAST.CDS.1059, ERR1204044.contigs.RAST.CDS.1060, ERR1204044.contigs.RAST.CDS.1562